Photosynthesis > photophosphorylation > chlororespiration > NADH dehydrogenase-like (NDH) complex > assembly and maintenance > assembly factor (CRR42)
Arabidopsis thaliana, MapMan bin assignment (MapMan store resource 532)

Identifier: 1.1.8.1.6.9
Parent bin: Photosynthesis > photophosphorylation > chlororespiration > NADH dehydrogenase-like (NDH) complex > assembly and maintenance

Genes assigned to this bin (1):
- CRR42 (DUF3148 family protein)
